EMBL GEMs Flavobacterium cauense R2A 7: Tyrosine metabolism
Organism: Flavobacterium cauense R2A 7
6 reactions and 4 genes.
The model file names no subsystems; reactions are grouped by the subsystem or pathway that their identifiers have in BiGG, VMH, KEGG or MetaCyc, so a group may be only a fragment of its pathway.

1. 4 Hydroxyphenylpyruvateoxygen oxidoreductase, EC 1.13.11.27
   3-(4-Hydroxyphenyl)pyruvate + O2 → CO2 + Homogentisate  (cytosol)
   Genes: WP_023571103.1

2. Homogentisateoxygen 1 2 oxidoreductase  decyclizing, EC 1.13.11.5
   O2 + Homogentisate → H+ + 4 Maleylacetoacetate  (cytosol)
   Genes: WP_023571101.1

3. Maleylacetoacetate isomerase, EC 5.2.1.2
   4 Maleylacetoacetate → 4 Fumarylacetoacetate  (cytosol)

4. Fumarylacetoacetase, EC 3.7.1.2
   H2O + 4 Fumarylacetoacetate → Acetoacetate + Fumarate + H+  (cytosol)
   Genes: WP_023571769.1

5. 5 carboxymethyl 2 hydroxymuconate delta isomerase, EC 5.3.3.10
   5-Carboxymethyl-2-hydroxymuconate → 5-Carboxy-2-oxohept-3-enedioate  (cytosol)

6. 2-hydroxyhepta-2,4-diene-1,7-dioate isomerase
   2-Hydroxyhepta-2-4-dienedioate ⇌ 2-Oxohept-3-ene-1,7-dioate  (cytosol)
   Genes: WP_023571300.1

Genes: WP_023571103.1, WP_023571769.1, WP_023571101.1, WP_023571300.1